Valine, leucine and isoleucine degradation - Clostridium gelidum
KEGG pathway cgel00280
Organism: Clostridium gelidum (Prokaryotes > Bacteria > Clostridia > Clostridium)
Projected from a reference pathway through KEGG orthologs, so not all of it need apply to this organism.
Class: Metabolism > Amino acid metabolism

Reactions
L-Leucine <=> 4-Methyl-2-oxopentanoate. L-Leucine + 2-Oxoglutarate <=> 4-Methyl-2-oxopentanoate + L-Glutamate (R01090, EC 2.6.1.42). Catalysed by branched-chain amino acid aminotransferase: psyc5s11_43670, psyc5s11_47170.
(S)-2-Methylbutanoyl-CoA => 2-Methylbut-2-enoyl-CoA. (S)-2-Methylbutanoyl-CoA + Acceptor <=> 2-Methylbut-2-enoyl-CoA + Reduced acceptor (R03172, EC 1.3.8.1). Catalysed by butyryl-CoA dehydrogenase: bcd (psyc5s11_03830), bcd2_1 (psyc5s11_17930), bcd2_2 (psyc5s11_17990).
Acetyl-CoA <=> Acetoacetyl-CoA. 2 Acetyl-CoA <=> CoA + Acetoacetyl-CoA (R00238, EC 2.3.1.9). Catalysed by acetyl-CoA C-acetyltransferase: thl (psyc5s11_05700), thil (psyc5s11_54680).
2-Methylpropanoyl-CoA => 2-Methylprop-2-enoyl-CoA. 2-Methylpropanoyl-CoA + Acceptor <=> 2-Methylprop-2-enoyl-CoA + Reduced acceptor (R02661, EC 1.3.8.1). Catalysed by butyryl-CoA dehydrogenase: bcd, bcd2_1, bcd2_2.
(S)-Methylmalonate semialdehyde => Methylmalonate. (S)-Methylmalonate semialdehyde + NAD+ + H2O <=> Methylmalonate + NADH + H+ (R03869, EC 1.2.1.3). Catalysed by aldehyde dehydrogenase (NAD+): aldH (psyc5s11_42600).
L-Valine <=> 3-Methyl-2-oxobutanoic acid. L-Valine + 2-Oxoglutarate <=> 3-Methyl-2-oxobutanoic acid + L-Glutamate (R01214, EC 2.6.1.42). Catalysed by branched-chain amino acid aminotransferase: psyc5s11_43670, psyc5s11_47170.
L-Isoleucine <=> (S)-3-Methyl-2-oxopentanoic acid. L-Isoleucine + 2-Oxoglutarate <=> (S)-3-Methyl-2-oxopentanoic acid + L-Glutamate (R02199, EC 2.6.1.42). Catalysed by branched-chain amino acid aminotransferase: psyc5s11_43670, psyc5s11_47170.
L-3-Aminoisobutanoate <=> (S)-Methylmalonate semialdehyde. L-3-Aminoisobutanoate + 2-Oxoglutarate <=> (S)-Methylmalonate semialdehyde + L-Glutamate (R04188, EC 2.6.1.22). Catalysed by 4-aminobutyrate aminotransferase / (S)-3-amino-2-methylpropionate transaminase / 5-aminovalerate transaminase: gabT (psyc5s11_35710).
